Ribosome biogenesis in eukaryotes - Yersinia rohdei
KEGG pathway yro03008
Organism: Yersinia rohdei (Prokaryotes > Bacteria > Enterobacteria > Yersinia)
Projected from a reference pathway through KEGG orthologs, so not all of it need apply to this organism.
Class: Genetic Information Processing > Translation

Ribosomes are the cellular factories responsible for making proteins. In eukaryotes, ribosome biogenesis involves the production and correct assembly of four rRNAs and about 80 ribosomal proteins. It requires hundreds of factors not present in the mature particle. In the absence of these proteins, ribosome biogenesis is stalled and cell growth is terminated even under optimal growth conditions. The primary pre-rRNA transcript is assembled into the 90S pre-ribosome, which contains both 40S and 60S assembly factors. Within this complex, the pre-rRNA is cleaved. pre-60S ribosomes are subjected to several sequential processing steps in the nucleoplasm involving numerous assembly intermediates before it is exported to the cytoplasm and matured into the 60S ribosomal subunit. The pre-40S ribosome is matured to the small ribosomal subunit in the cytoplasm by cleavage.

Genes:
rnc (CH64_1511): ribonuclease III [K03685; EC 3.1.26.3]
orn (CH64_2996): oligoribonuclease [K13288; EC 3.1.-.-]
CH64_873: RIO1 family protein [K07178; EC 2.7.11.1]
